# Lysosome - Tahibacter amnicola
KEGG pathway tamn04142
Organism: Tahibacter amnicola (Prokaryotes > Bacteria > other Gammaproteobacteria > Tahibacter)
Genes are placed on KEGG's reference pathway by orthology. The organism may not use every step.
Class: Cellular Processes > Transport and catabolism

Lysosomes are membrane-delimited organelles in animal cells serving as the cell's main digestive compartment to which all sorts of macromolecules are delivered for degradation. They contain more than 40 hydrolases in an acidic environment (pH of about 5). After synthesis in the ER, lysosomal enzymes are decorated with mannose-6-phosphate residues, which are recognized by mannose-6-phosphate receptors in the trans-Golgi network. They are packaged into clathrin-coated vesicles and are transported to late endosomes. Substances for digestion are acquired by the lysosomes via a series of processes including endocytosis, phagocytosis, and autophagy.

Genes
* N4264_04820: family 20 glycosylhydrolase [K12373; EC 3.2.1.52]
* N4264_12575: glycoside hydrolase family 2 protein [K01192; EC 3.2.1.25]
* N4264_12565: N(4)-(beta-N-acetylglucosaminyl)-L-asparaginase [K01444; EC 3.5.1.26]
